Organism: Zea mays B73
Source: MaizeGDB_E2P2_B73 E2P2 pathway table (computationally predicted pathway/genome database)

Reactions in order:
1. D-glucopyranose + ATP => D-glucopyranose 6-phosphate + ADP + H+ (EC 2.7.1.1, 2.7.1.2)
   enzyme: hexokinase, encoded by Zm00001eb076820, Zm00001eb121400, Zm00001eb141560, Zm00001eb153620, Zm00001eb154520, Zm00001eb283530, Zm00001eb285110, Zm00001eb293670, Zm00001eb353560, Zm00001eb363200, Zm00001eb382820, Zm00001eb426980
2. D-glucopyranose 6-phosphate <=> α-D-glucopyranose 1-phosphate (EC 5.4.2.2)
   enzyme: phosphoglucomutase (alpha-D-glucose-1,6-bisphosphate-dependent), encoded by Zm00001eb054980, Zm00001eb159720, Zm00001eb216260, Zm00001eb274530, Zm00001eb274560, Zm00001eb306410, Zm00001eb308980, Zm00001eb328120, Zm00001eb442280
3. H+ + α-D-glucopyranose 1-phosphate + GTP => GDP-α-D-glucose + diphosphate (EC 2.7.7.34)
   no enzyme is linked to this step in the database

Genes (21): Zm00001eb076820, Zm00001eb121400, Zm00001eb141560, Zm00001eb153620, Zm00001eb154520, Zm00001eb283530, Zm00001eb285110, Zm00001eb293670, Zm00001eb353560, Zm00001eb363200, Zm00001eb382820, Zm00001eb426980, Zm00001eb054980, Zm00001eb159720, Zm00001eb216260, Zm00001eb274530, Zm00001eb274560, Zm00001eb306410, Zm00001eb308980, Zm00001eb328120, Zm00001eb442280

Pathway name: GDP-glucose biosynthesis

Identifier: PWY-5661
Pathway class: GDP-sugar Biosynthesis
Evidence in the reference record: experimental
References: PMID 13876631

Summary (from the reference record of this pathway):
About 50 different nucleoside diphosphate sugars have been isolated, and many of these have been shown to be intermediates in the biosynthesis of various types of complex carbohydrates [PMID 11082198]. These substances and the enzymes involved in their synthesis, i.e., the nueleoside diphosphate sugar pyrophosphorylases, have been found in many organisms, including microorganisms, plants and animals [PMID 6034677, 4880218, 4891956]. The biological synthesis of GDP-α-D-glucose was first described in 1961 in bovine mammary gland [PMID 13876631]. The authors found that it was synthesized from GTP and α-D-glucose 1-phosphate by the enzyme glucose-1-phosphate guanylyltransferase, which they partially purified. A similar enzyme was partially purified from human mast cell tumors [PMID 6034677]. That enzyme also had GDP-D-mannose pyrophosphorylase activity. Surprisingly, no further work has focused on this enzyme since the 1967 publication. A dimeric GDP-D-mannose pyrophosphorylase (EC 2.7.7.13) has been purified from pig liver, and was shown to have higher activity with GDP-α-D-glucose (assayed in the reverse direction) than with GDP-α-D-mannose [PMID 7688733]. The purified small subunit from that enzyme was able to catalyze the GDP-D-mannose pyrophosphorylase activity on its own, but had no activity with α-D-glucose 1-phosphate, prompting the authors to suggest that the (uncharacterized) large subunit may be responsible for the GDP-D-glucose pyrophosphorylase activity. This hypothesis has not been tested yet [PMID 11082198].
